cytokinins 7-N-glucoside biosynthesis

Organism: Ricinus communis
Source: CastorbeanCyc enzyme list, placed on PMN pathways by enzyme name (computationally predicted pathway/genome database)

Identifier: PWY-2881
Synonyms: cytokinins conjugates biosynthesis
Pathway class: Cytokinin Biosynthesis; Metabolic Clusters
Evidence in the reference record: experimental
References: PMID 1534621, 15342621

Summary (from the reference record of this pathway):
Several types of cytokinins conjugation exist which render cytokinins inactive. When plants are subjected to high levels of cytokinin application, the major conjugate that forms is the 7-N-glucoside [PMID 15342621]. In contrast to the O-glucosides, the 7-N- and 9-N-glucosides are resistant to glucosidases [PMID 8235622], and this feature, together with their accimilation in the plant, has led to the suggestion that N-glucosylation is involved in detoxification [PMID 15342621].

Reactions in order:
1. UDP-α-D-glucose + trans-zeatin-O-glucoside => H+ + trans-zeatin-O-glucoside-7-N-glucoside + UDP (EC 2.4.1; RXN-4736)
   enzyme: trans-zeatin-O-glucoside UDP glycosyltransferase, encoded by 29610.T000005
2. UDP-α-D-glucose + cis-zeatin => H+ + cis-zeatin-7-N-glucoside + UDP (EC 2.4.1; RXN-4733)
   enzyme: UDP-glucose:cis-zeatin 7-N-glucosyltransferase, encoded by 29610.T000005
3. UDP-α-D-glucose + kinetin => H+ + kinetin-7-N-glucoside + UDP (EC 2.4.1; RXN-4731)
   enzyme: UDP-glucose:kinetin 7-N-glucosyltransferase, encoded by 29610.T000005
4. UDP-α-D-glucose + benzyladenine => H+ + benzyladenine-7-N-glucoside + UDP (EC 2.4.1; RXN-4729)
   enzyme: UDP-glucose:benzyladenine 7-N-glucosyltransferase, encoded by 29610.T000005
5. UDP-α-D-glucose + N6-dimethylallyladenine => H+ + isopentenyladenine-7-N-glucoside + UDP (EC 2.4.1; RXN-4727)
   enzyme: UDP-glucose:isopentenyladenine 7-N-glucosyltransferase, encoded by 29610.T000005
6. UDP-α-D-glucose + dihydrozeatin => H+ + dihydrozeatin-7-N-glucose + UDP (EC 2.4.1; RXN-4724)
   no enzyme is linked to this step in the database
7. UDP-α-D-glucose + trans-zeatin => H+ + trans-zeatin-7-N-glucoside + UDP (EC 2.4.1; RXN-4721)
   enzyme: UDP-glucose:trans-zeatin 7-N-glucosyltransferase, encoded by 29610.T000005

Genes (1): 29610.T000005
